One subsystem of Gut microbiome atlas model msp_1199, a genome-scale metabolic model of unclassified Clostridiales 5 (metagenomic species pangenome msp_1199): 7 reactions.
The model file names no subsystems; reactions are grouped by the subsystem or pathway that their identifiers have in BiGG, VMH, KEGG or MetaCyc, so a group may be only a fragment of its pathway.

reaction | equation | compartment | EC | gene rule | PMID
ATP:D-glucose 6-phosphotransferase | ATP + D-Mannose -> ADP + D-mannose-6-phosphate | cytosol | 2.7.1.1, 2.7.1.7 | - | -
D-Mannose 6-phosphate 1,6-phosphomutase | D-mannose-6-phosphate <-> D-Mannose1-phosphate | cytosol | 5.4.2.8 | - | -
GTP:alpha-D-mannose-1-phosphate guanylyltransferase | GTP + D-Mannose1-phosphate <-> PPi + GDP-mannose | cytosol | 2.7.7.13 | - | -
L-Fuculose-1-phosphate lactaldehyde-lyase | L-Fuculose1-phosphate <-> Glycerone-phosphate + L-Lactaldehyde | cytosol | 4.1.2.17 | - | -
Protein-N(pai)-phosphohistidine:sugar N(pai)-phosphotransferase | H+ + D-Mannose + Protein N-pros-phosphohistidine -> D-mannose-6-phosphate + Protein histidine | cytosol | 2.7.1.69 | - | -
Protein-N(pai)-phosphohistidine:sugar N(pai)-phosphotransferase | H+ + D-Fructose + Protein N-pros-phosphohistidine -> D-fructose-1-phosphate + Protein histidine | cytosol | 2.7.1.69 | - | -
D-Fructose 1-phosphate D-glyceraldehyde-3-phosphate-lyase | D-fructose-1-phosphate -> Glycerone-phosphate + D-Glyceraldehyde | cytosol | 4.1.2.13 | - | -

Subsystem: Fructose and mannose metabolism